Organism: Utricularia gibba
Source: PlantRegMap (part 3 of 3)
Method: promoter scan with the factor's binding motif, no further support

Genes with the motif in their promoter, continued:
Scf00197.g12229, Scf00226.g13139, Scf00113.g9126, Scf00329.g15585, Scf00035.g4208, Scf00425.g17440, Scf00327.g15551, Scf00026.g3425, Scf00002.g495, Scf00468.g18180, Scf00118.g9376, Scf00619.g20133, Scf00025.g3264, Scf00130.g9916, Scf00428.g17486, Scf00024.g3178, Scf00277.g14464, Scf00123.g9601, Scf00543.g19260, Scf00225.g13134, Scf00054.g5740, Scf00326.g15535, Scf00268.g14242, Scf00039.g4617, Scf00056.g5871,
Scf00022.g2980, Scf00091.g7974, Scf00003.g696, Scf00035.g4269, Scf00013.g2060, Scf00162.g11129, Scf00046.g5153, Scf00441.g17733, Scf00005.g1065, Scf00109.g8912, Scf00023.g3129, Scf00468.g18179, Scf00208.g12606, Scf00025.g3271, Scf00093.g8079, Scf00118.g9350, Scf02587.g25926, Scf00224.g13093, Scf00735.g21281, Scf00418.g17332, Scf00083.g7528, Scf00078.g7252, Scf00061.g6217, Scf00101.g8520, Scf00474.g18261,
Scf00032.g3983, Scf00329.g15595, Scf01280.g24394, Scf00391.g16832, Scf02083.g25627, Scf00789.g21780, Scf00090.g7949, Scf04387.g26451, Scf00562.g19477, Scf01714.g25267, Scf02365.g25806, Scf01072.g23584, Scf00094.g8169, Scf00285.g14662, Scf00200.g12356, Scf00236.g13453, Scf00044.g4986, Scf00028.g3551, Scf00053.g5711, Scf00477.g18303, Scf00011.g1815, Scf00433.g17594, Scf00059.g6142, Scf00851.g22257, Scf00599.g19940,
Scf00191.g12025, Scf00215.g12821, Scf00633.g20284, Scf00008.g1407, Scf00151.g10704, Scf00248.g13729, Scf00300.g14991, Scf00050.g5436, Scf01207.g24167, Scf00416.g17306, Scf00001.g198, Scf00392.g16845, Scf00125.g9664, Scf00338.g15779, Scf00009.g1548, Scf00017.g2405, Scf00197.g12230, Scf00416.g17304, Scf00337.g15773, Scf00087.g7781, Scf00243.g13611, Scf00487.g18478, Scf00113.g9100, Scf00017.g2484, Scf00340.g15839,
Scf00053.g5674, Scf00663.g20614, Scf00373.g16484, Scf00117.g9280, Scf03474.g26225, Scf00020.g2839, Scf00049.g5367, Scf01660.g25192, Scf00193.g12096, Scf00498.g18643, Scf00089.g7861, Scf02540.g25909, Scf00133.g10015, Scf00682.g20768, Scf00497.g18638, Scf00134.g10071, Scf00584.g19768, Scf00283.g14606, Scf00559.g19443, Scf00078.g7254, Scf00003.g680, Scf00082.g7503, Scf00260.g14029, Scf00052.g5590, Scf00158.g10949,
Scf00326.g15527, Scf00013.g2053, Scf00001.g79, Scf00047.g5278, Scf02055.g25598, Scf00053.g5691, Scf00114.g9152, Scf00421.g17390, Scf00476.g18286, Scf01551.g25044, Scf00012.g1836, Scf00032.g3981, Scf00088.g7792, Scf00110.g8939, Scf00029.g3664, Scf00104.g8676, Scf00007.g1292, Scf00776.g21651, Scf00169.g11358, Scf00007.g1209, Scf00060.g6211, Scf00274.g14366, Scf00970.g23032, ctg11523.g26746, Scf00694.g20874,
Scf00112.g9046, Scf00235.g13421, Scf00001.g165, Scf00155.g10818, Scf00030.g3772, Scf01032.g23366, Scf00052.g5594, Scf01301.g24441, Scf00233.g13379, Scf00047.g5225, Scf03616.g26262, Scf00649.g20458, Scf00308.g15194, Scf00513.g18862, Scf00149.g10609, Scf01347.g24579, Scf02099.g25642, Scf00512.g18840, Scf00264.g14111, Scf00211.g12690, Scf00628.g20220, Scf00056.g5929, Scf00047.g5231, Scf00030.g3773, Scf00611.g20076,
Scf00698.g20915, Scf01015.g23265, Scf00040.g4685, Scf00362.g16300, Scf00294.g14847, Scf00011.g1784, Scf00058.g6025, Scf00207.g12574, Scf00441.g17727, Scf00086.g7683, Scf00996.g23172, Scf00152.g10721, Scf00910.g22660, Scf00160.g11017, Scf00155.g10838, Scf04548.g26498, Scf00393.g16866, Scf00264.g14114, Scf00005.g1038, Scf00215.g12845, Scf00036.g4344, Scf00306.g15137, Scf00613.g20089, Scf00008.g1419, Scf00036.g4311,
Scf00524.g19013, Scf00136.g10136, Scf00021.g2957, Scf00069.g6723, Scf00095.g8211, Scf00015.g2221, Scf00564.g19512, Scf00721.g21140, Scf00393.g16875, Scf00111.g9025, Scf00133.g10053, Scf00544.g19279, Scf00047.g5267, Scf00109.g8890, Scf00298.g14974, Scf00284.g14644, Scf00443.g17759, Scf00671.g20689, Scf00021.g2880, Scf00197.g12240, Scf00293.g14824, Scf00630.g20256, Scf00150.g10645, Scf00169.g11390, Scf00064.g6431,
Scf00001.g231, Scf00007.g1323, Scf00046.g5162, Scf00278.g14480, Scf00337.g15771, Scf00977.g23074, Scf00047.g5277, Scf00003.g733, Scf00208.g12609, Scf00009.g1528, Scf00254.g13876, Scf02385.g25824, Scf00140.g10282, Scf00346.g15934, Scf00235.g13422, Scf01653.g25179, Scf01441.g24827, Scf00111.g8979, Scf00096.g8237, Scf00194.g12138, Scf00448.g17859, Scf00004.g757, Scf00975.g23056, Scf00689.g20821, Scf00537.g19173,
Scf00038.g4530, Scf00064.g6479, Scf00010.g1607, Scf00078.g7219, Scf00010.g1692, Scf00269.g14255, Scf00136.g10148, Scf00146.g10493, Scf00786.g21752, Scf00090.g7932, Scf00269.g14261, Scf00181.g11708, Scf00303.g15073, Scf00728.g21209, Scf00708.g21018, Scf00743.g21344, Scf01092.g23680, Scf00029.g3666, Scf00611.g20070, Scf00061.g6260, Scf00129.g9872, Scf00023.g3144, Scf00484.g18414, Scf00159.g11009, Scf00248.g13731,
Scf00388.g16771, Scf00095.g8212, Scf00110.g8956, Scf00084.g7609, Scf00033.g4024, Scf00348.g15984, Scf00886.g22489, Scf00102.g8581, Scf00084.g7612, Scf00776.g21659, Scf00503.g18712, Scf01837.g25411, Scf00032.g3977, Scf00232.g13329, Scf00049.g5355, Scf00161.g11075, Scf00532.g19104, Scf00290.g14783, Scf00213.g12781, Scf00782.g21710, Scf01563.g25062, Scf01983.g25543, Scf01105.g23740, Scf00327.g15560, Scf00069.g6740,
Scf00238.g13503, Scf00242.g13599, Scf00019.g2727, Scf01897.g25470, Scf01112.g23767, Scf00085.g7663, Scf00148.g10548, Scf01432.g24800, Scf00149.g10590, Scf00051.g5537, Scf00017.g2511, Scf00050.g5484, Scf00216.g12874, Scf00192.g12046, Scf00063.g6358, Scf00875.g22419, Scf00004.g820, ctg10061.g26598, Scf00365.g16339, Scf00038.g4469, Scf00674.g20705, Scf00188.g11943, Scf00138.g10178, Scf01059.g23505, Scf00308.g15189,
Scf00308.g15190, Scf00120.g9424, Scf00064.g6455, ctg10527.g26636, Scf00012.g1901, Scf00061.g6283, Scf01331.g24541, Scf01317.g24492, Scf00051.g5545, Scf00233.g13362, Scf02928.g26065, Scf00101.g8504, Scf00255.g13919, Scf00073.g6948, Scf01219.g24206, Scf02099.g25643, Scf00001.g203, Scf00531.g19084, Scf01440.g24822, Scf00044.g4975, Scf00301.g15016, Scf00745.g21367, Scf00766.g21558, Scf00166.g11266, Scf00249.g13762,
Scf00037.g4388, Scf00185.g11824, Scf00195.g12161, Scf00035.g4193, Scf01424.g24784, Scf00076.g7121, Scf00013.g2032, Scf00459.g18037, Scf00782.g21709, Scf00046.g5138, Scf00545.g19299, Scf00093.g8083, Scf00049.g5392, Scf01475.g24896, Scf00274.g14365, Scf02530.g25903, Scf00001.g51, Scf00309.g15198, Scf01139.g23896, Scf00120.g9438, Scf00745.g21368, Scf00767.g21574, Scf00031.g3893, Scf00807.g21926, Scf00435.g17634,
Scf00168.g11334, Scf00111.g9000, Scf00648.g20436, Scf00034.g4161, Scf00307.g15175, Scf00051.g5516, Scf00381.g16657, Scf00776.g21658, Scf00904.g22621, Scf01327.g24525, Scf00923.g22745, Scf00419.g17353, Scf00991.g23158, Scf00696.g20897, Scf00349.g16011, Scf00945.g22864, Scf00453.g17931, Scf00318.g15364, Scf00225.g13117, Scf00253.g13866, Scf01365.g24631, Scf00187.g11897, Scf00136.g10129, Scf00078.g7246, Scf00098.g8361,
Scf00213.g12775, Scf00149.g10618, Scf01385.g24673, Scf00016.g2336, Scf00028.g3558, Scf01059.g23508, Scf00242.g13598, Scf00401.g17033, Scf01091.g23674, Scf00540.g19202, Scf00007.g1293, Scf00744.g21358, Scf00117.g9332, Scf00382.g16685, Scf00140.g10268, Scf00130.g9895, Scf00270.g14274, Scf00352.g16089, Scf00090.g7909, Scf00481.g18351, Scf00349.g16017, Scf00031.g3914, Scf00351.g16074, Scf00055.g5797, Scf00181.g11709,
Scf00069.g6716, Scf00098.g8354, Scf00238.g13512, Scf00043.g4930, Scf00038.g4455, Scf00296.g14930, Scf00012.g1864, Scf00239.g13540, Scf00062.g6288, Scf00171.g11433, Scf00113.g9123, Scf00022.g3058, Scf00661.g20570, Scf00461.g18071, Scf00094.g8170, Scf01452.g24845, Scf00081.g7420, ctg23117.g27503, Scf00776.g21654, Scf00370.g16421, Scf00149.g10610, Scf00191.g12026, Scf00127.g9763, Scf00417.g17315, Scf00466.g18134,
Scf00623.g20174, Scf00008.g1469, Scf00230.g13264, Scf00913.g22678, Scf00445.g17807, Scf00291.g14792, Scf00326.g15536, Scf00270.g14277, Scf00274.g14378, Scf00236.g13451, Scf00040.g4675, Scf00048.g5313, Scf00109.g8918, Scf04191.g26391, Scf00805.g21913, Scf00550.g19343, Scf00017.g2505, Scf00046.g5155, Scf00041.g4735, Scf00186.g11842, Scf00038.g4513, Scf00073.g6940, Scf00022.g2998, Scf00235.g13432, Scf00199.g12297,
Scf00917.g22709, Scf00140.g10270, Scf00429.g17517, Scf00249.g13764, Scf00001.g245, Scf00357.g16187, Scf00071.g6833, Scf00111.g8986, Scf00034.g4173, Scf00134.g10075, Scf00002.g526, Scf00183.g11751, Scf00008.g1398, Scf00438.g17686, Scf00139.g10225, Scf00449.g17872, Scf00001.g16, Scf00020.g2787, Scf00096.g8245, Scf00027.g3465, Scf00019.g2737, Scf00921.g22740, Scf00619.g20134, Scf00068.g6685, Scf01389.g24679,
Scf00122.g9527, Scf00414.g17259, Scf00046.g5158, Scf00008.g1386, Scf00329.g15597, Scf01003.g23206, Scf00204.g12484, Scf01988.g25548, Scf00097.g8306, Scf03069.g26115, Scf00112.g9078, Scf00314.g15281, Scf00097.g8319, Scf00118.g9383, Scf00348.g15973, Scf00118.g9337, Scf00494.g18587, Scf00079.g7302, Scf00073.g6953, Scf00700.g20940, Scf00250.g13780, Scf00044.g5011, Scf00424.g17432, ctg11844.g26776, Scf00034.g4140,
Scf00087.g7767, Scf00106.g8786, Scf00003.g672, Scf00500.g18679, Scf00153.g10763, Scf00302.g15044, Scf00117.g9289, Scf00536.g19155, Scf00040.g4699, Scf00205.g12513, Scf00005.g947, Scf00475.g18282, Scf00261.g14046, Scf00175.g11557, Scf00587.g19805, Scf00005.g1021, Scf00080.g7377, ctg23731.g27526, Scf00336.g15749, Scf00840.g22155, Scf00147.g10503, ctg16871.g27159, Scf00093.g8097, Scf01150.g23946, Scf00450.g17885,
Scf00669.g20667, Scf00006.g1156, Scf00025.g3291, Scf00138.g10208, Scf00159.g11010, Scf00032.g3970, Scf00736.g21286, Scf00174.g11526, Scf00054.g5766, Scf00072.g6890, Scf00067.g6636, Scf01117.g23791, Scf00466.g18131, Scf00277.g14457, Scf00625.g20195, ctg20447.g27393, Scf00497.g18633, Scf00112.g9071, Scf00454.g17960, Scf00208.g12615, Scf00479.g18327, Scf00013.g2040, Scf00033.g4067, Scf02777.g26006, Scf00489.g18537,
Scf02083.g25628, Scf00317.g15351, Scf00109.g8889, Scf00086.g7673, Scf00449.g17880, Scf00036.g4371, Scf00986.g23123, Scf00614.g20101, Scf00346.g15958, Scf01484.g24908, Scf00139.g10216, Scf00029.g3673, Scf00539.g19194, Scf00595.g19885, Scf00630.g20257, Scf00046.g5135, Scf00020.g2844, Scf00036.g4364, Scf00095.g8206, Scf00618.g20127, Scf00100.g8420, Scf00090.g7948, Scf00028.g3616, Scf00053.g5649, Scf00020.g2840,
ctg15773.g27093, ctg15692.g27086, Scf00103.g8609, Scf00769.g21594, Scf00772.g21618, Scf00040.g4640, Scf00467.g18152, Scf00030.g3805, Scf00230.g13258, Scf00037.g4375, Scf00041.g4774, Scf00038.g4532, Scf00206.g12541, Scf00205.g12494, Scf00161.g11094, Scf00167.g11290, Scf01438.g24818, Scf00013.g2002, Scf00408.g17166, Scf00149.g10604, Scf00037.g4443, Scf00186.g11852, Scf00116.g9251, Scf00032.g3972, Scf00246.g13701,
Scf00023.g3109, Scf00812.g21954, Scf01035.g23386, Scf00508.g18776, Scf00105.g8730, Scf00001.g27, Scf00125.g9671, Scf00163.g11151, Scf00810.g21946, Scf00002.g409, Scf00361.g16266, Scf02055.g25597, Scf00742.g21338, Scf00499.g18671, Scf00023.g3087, Scf00052.g5591, Scf00002.g578, Scf00444.g17782, Scf00958.g22965, Scf00056.g5931, Scf01256.g24318, Scf01925.g25490, Scf00028.g3589, Scf00721.g21137, Scf00253.g13846,
Scf00214.g12805, Scf00228.g13209, Scf00378.g16593, Scf00477.g18296, Scf00009.g1557, Scf00296.g14917, Scf00237.g13489, Scf00029.g3643, Scf00003.g642, Scf00367.g16359, Scf01874.g25443, Scf00410.g17183, Scf00439.g17692, Scf00063.g6394, Scf00156.g10878, Scf00089.g7860, Scf00014.g2111, Scf00236.g13446, Scf00118.g9385, Scf00374.g16500, Scf00109.g8914, Scf00055.g5816, Scf00549.g19340, Scf00485.g18430, Scf00075.g7054,
Scf00693.g20870, Scf00441.g17729, Scf00126.g9738, Scf00035.g4255, Scf00297.g14958, Scf00890.g22520, Scf00591.g19858, Scf00100.g8469, Scf00047.g5257, Scf00440.g17724, Scf00396.g16935, Scf00431.g17556, Scf00033.g4077, Scf00017.g2457, Scf00333.g15668, Scf00025.g3310, Scf00012.g1880, Scf00145.g10457, Scf00140.g10267, Scf00401.g17034, Scf00447.g17840, ctg16329.g27122, Scf00020.g2795, Scf04640.g26517, Scf00157.g10907,
Scf00162.g11146, Scf00094.g8133, Scf00606.g20013, Scf00076.g7079, Scf00293.g14823, Scf00081.g7389, Scf00045.g5050, Scf00017.g2492, Scf01011.g23247, Scf00120.g9468, Scf00993.g23160, Scf01172.g24039, Scf00001.g357, Scf00168.g11318, Scf00919.g22720, Scf00635.g20308, Scf01294.g24422, Scf00573.g19637, Scf00742.g21332, Scf00060.g6147, Scf00193.g12093, Scf00734.g21270, Scf00957.g22959, Scf00023.g3128, Scf00387.g16749,
Scf00786.g21748, Scf00072.g6879, Scf00045.g5060, Scf00133.g10054, Scf00325.g15509, Scf00017.g2430, Scf00909.g22648, Scf00387.g16746, Scf00229.g13234, Scf00046.g5202, Scf00329.g15587, Scf00007.g1301, Scf00329.g15579, Scf01513.g24975, Scf00268.g14219, Scf00169.g11353, Scf01158.g23991, Scf00353.g16110, Scf00487.g18473, Scf00086.g7724, Scf00229.g13233, Scf00388.g16769, Scf00066.g6538, Scf00985.g23118, Scf00015.g2227,
Scf00734.g21265, Scf00681.g20760, Scf00038.g4503, Scf00897.g22573, Scf00880.g22455, Scf00080.g7372, ctg11170.g26706, Scf00017.g2441, Scf00054.g5723, Scf00765.g21555, Scf00017.g2463, Scf00101.g8531, Scf00062.g6310, Scf00005.g1042, Scf00123.g9606, Scf01216.g24196, Scf00028.g3572, Scf00082.g7520, Scf00002.g539, Scf00272.g14336, Scf01010.g23236, Scf02588.g25927, Scf00061.g6220, Scf00018.g2540, Scf00384.g16712,
Scf00914.g22690, Scf00102.g8596, Scf00230.g13276, Scf00208.g12616, ctg12276.g26819, Scf01206.g24162, Scf01757.g25309, Scf00204.g12480, Scf00088.g7811, Scf00188.g11930, Scf01091.g23675, Scf00936.g22817, Scf00226.g13140, Scf00215.g12833, Scf00302.g15052, Scf00642.g20385, Scf00124.g9651, Scf00153.g10739, Scf00242.g13593, Scf00448.g17849, Scf00055.g5802, Scf00098.g8344, Scf00380.g16639, Scf00173.g11513, Scf00006.g1084,
ctg19933.g27367, Scf01189.g24097, Scf01920.g25482, Scf00091.g7984, Scf00329.g15600, ctg22052.g27464, Scf00005.g938, Scf00394.g16891, Scf00209.g12626, Scf00283.g14609, Scf00170.g11430, Scf00260.g14011, Scf00056.g5911, Scf00876.g22422, Scf00870.g22377, Scf00090.g7906, Scf01191.g24107, Scf00015.g2262, Scf00011.g1734, Scf00304.g15096, Scf00319.g15392, Scf00907.g22638, Scf00120.g9455, Scf00057.g5953, Scf00723.g21161,
Scf00478.g18309, Scf00249.g13749, Scf00019.g2705, Scf00108.g8841, Scf00040.g4643, Scf00428.g17501, ctg10261.g26615, Scf00040.g4697, Scf00045.g5084, Scf00078.g7196, Scf00067.g6599, Scf00207.g12561, Scf00212.g12722, Scf00564.g19500, Scf00198.g12274, Scf00672.g20693, Scf00392.g16844, Scf00357.g16177, Scf00095.g8214, Scf00187.g11899, Scf00059.g6106, Scf00545.g19293, Scf00173.g11502, Scf01294.g24421, Scf00131.g9926,
Scf01139.g23893, Scf00026.g3352, Scf00108.g8840, Scf00472.g18225, Scf02306.g25777, Scf04652.g26521, Scf01343.g24574, Scf00472.g18237, Scf00002.g513, Scf00019.g2689, Scf00071.g6859, Scf00399.g16984, Scf00330.g15614, Scf00064.g6471, Scf01521.g24995, Scf00022.g3021, Scf00234.g13394, Scf00185.g11830, Scf00303.g15078, Scf00052.g5629, Scf00278.g14476, Scf01305.g24459, Scf00340.g15819, Scf00044.g5000, Scf00049.g5397,
Scf00015.g2223, Scf00380.g16630, Scf00249.g13763, Scf00271.g14318, Scf00009.g1540, Scf00031.g3863, Scf00019.g2669, Scf00039.g4548, Scf00431.g17552, Scf00123.g9573, Scf00892.g22534, Scf01238.g24268, Scf00197.g12250, Scf00005.g1031, Scf00043.g4924, Scf01019.g23287, Scf00198.g12262, Scf00084.g7600, Scf00823.g22030, Scf00201.g12362, Scf00425.g17449, Scf01098.g23708, Scf00016.g2324, Scf00178.g11622, Scf00044.g4973,
Scf00003.g673, Scf00354.g16136, Scf01351.g24592, Scf00013.g2023, Scf00081.g7438, Scf00045.g5101, Scf00372.g16467, Scf00361.g16261, Scf00232.g13330, Scf00082.g7476, Scf01347.g24580, Scf00835.g22115, Scf00125.g9705, Scf00153.g10759, Scf00001.g247, Scf02162.g25695, Scf00294.g14855, Scf00006.g1081, Scf00009.g1537, Scf01551.g25042, Scf00063.g6411, Scf00545.g19292, Scf01122.g23812, Scf01197.g24130, Scf00006.g1155,
Scf00535.g19141, Scf01137.g23886, Scf00001.g356, Scf00094.g8144, ctg19356.g27330, Scf00444.g17797, Scf00101.g8532, Scf00416.g17299, Scf00086.g7710, Scf00004.g754, Scf00020.g2831, Scf00024.g3169, Scf00014.g2148, Scf00627.g20219, Scf00344.g15907, Scf00032.g3953, Scf01548.g25037, Scf00024.g3194, Scf00235.g13424, Scf00214.g12795, Scf00744.g21356, Scf00251.g13811, Scf00961.g22987, Scf00002.g577, Scf02075.g25619,
Scf00026.g3372, Scf00114.g9165, Scf00163.g11167, Scf00034.g4135, Scf00001.g19, Scf00007.g1324, Scf00177.g11582, Scf00443.g17767, Scf00362.g16287, Scf01218.g24204, Scf00321.g15418, Scf00205.g12510, Scf00015.g2232, Scf00138.g10194, Scf00627.g20215, Scf00141.g10303, Scf00180.g11703, Scf00827.g22064, Scf00205.g12498, Scf00061.g6230, Scf00098.g8372, Scf00635.g20310, Scf00351.g16060, Scf00556.g19415, Scf00028.g3549,
Scf00094.g8154, Scf00007.g1328, Scf00034.g4171, Scf00469.g18196, Scf00133.g10012, Scf00129.g9857, Scf00041.g4764, Scf00078.g7256, Scf00032.g3993, Scf00309.g15205, Scf00231.g13301, Scf00189.g11948, Scf01040.g23417, Scf01115.g23782, Scf00024.g3193, Scf00532.g19103, Scf00022.g3007, Scf00058.g6069, Scf00028.g3621, Scf00220.g12984, Scf00105.g8735, Scf00015.g2248, Scf00367.g16370, Scf00039.g4557, Scf00326.g15537,
Scf00054.g5776, Scf00003.g677, Scf00640.g20358, ctg20872.g27412, Scf00241.g13574, Scf00686.g20791, Scf00147.g10535, Scf00396.g16925, Scf00020.g2807, Scf00028.g3538, Scf00098.g8353, Scf00042.g4853, Scf00008.g1455, Scf00021.g2876, Scf00238.g13514, Scf01113.g23769, Scf00100.g8456, Scf00029.g3694, Scf00082.g7492, Scf00583.g19759, Scf00015.g2204, Scf00040.g4644, Scf01068.g23569, Scf00105.g8687, Scf00367.g16369,
Scf00700.g20938, Scf00120.g9461, Scf00619.g20139, Scf00032.g3966, Scf00541.g19226, Scf00047.g5228, Scf00042.g4834, Scf00528.g19042, Scf00049.g5389, Scf01118.g23792, ctg11248.g26718, Scf00201.g12365, Scf00008.g1387, Scf00800.g21866, Scf00001.g375, Scf00113.g9125, Scf00143.g10367, Scf00004.g814, Scf00474.g18266, Scf00271.g14314, Scf00775.g21648, Scf00489.g18536, Scf00411.g17200, Scf00313.g15256, Scf00087.g7762,
Scf00428.g17487, Scf00183.g11752, Scf00802.g21890, Scf00572.g19622, Scf00072.g6876, Scf00706.g21001, Scf00279.g14517, Scf01049.g23462, Scf00104.g8653, Scf00177.g11575, Scf00336.g15735, Scf00882.g22466, Scf00470.g18212, Scf00669.g20661, Scf00762.g21523, Scf00100.g8422, Scf00634.g20288, Scf00190.g11964, Scf00352.g16080, Scf00378.g16597, Scf00065.g6526, Scf00558.g19432, Scf03924.g26328, Scf00067.g6632, Scf00227.g13184,
Scf00957.g22955, Scf00571.g19611, Scf00844.g22193, Scf00050.g5425, Scf00098.g8342, Scf00032.g3950, Scf00477.g18299, Scf00156.g10865, Scf00070.g6791, Scf01216.g24197, Scf00965.g23010, Scf00088.g7800, Scf00165.g11228, Scf00001.g230, Scf00161.g11071, Scf00013.g1961, Scf00001.g113, Scf00023.g3132, Scf00573.g19632, Scf00234.g13382, Scf00540.g19200, Scf00014.g2149, Scf01659.g25191, Scf00074.g7010, Scf00009.g1489,
Scf00787.g21757, Scf00892.g22544, Scf00072.g6912, Scf00650.g20467, Scf00143.g10377, Scf00901.g22603, Scf00079.g7275, Scf00920.g22731, Scf00645.g20413, Scf00123.g9602, Scf00976.g23060, Scf00025.g3317, Scf00175.g11551, Scf00046.g5177, Scf02441.g25848, Scf00041.g4750, Scf00004.g802, Scf00002.g527, Scf00058.g6061, Scf00965.g23007, Scf00107.g8833, Scf00279.g14496, Scf00169.g11360, Scf00052.g5620, Scf00411.g17212,
Scf00348.g15979, Scf00083.g7534, Scf00328.g15564, Scf00069.g6722, Scf00117.g9314, Scf00329.g15588, Scf00229.g13235, Scf00041.g4748, Scf00573.g19636, Scf00206.g12542, Scf00029.g3740, Scf00789.g21771, Scf00077.g7145, Scf00561.g19463, Scf00568.g19565, Scf00122.g9524, Scf00067.g6604, Scf00001.g153, Scf00002.g452, Scf00007.g1208, Scf00231.g13299, Scf00479.g18328, Scf00306.g15138, Scf00197.g12224, Scf00982.g23105,
Scf00245.g13677, ctg59169.g28439, Scf01321.g24504, Scf00020.g2824, Scf00088.g7830, Scf00004.g895, Scf00197.g12225, Scf01001.g23197, Scf00101.g8506, Scf00246.g13689, Scf00154.g10796, Scf00065.g6513, Scf00021.g2927, Scf00003.g729, Scf00799.g21850, Scf00029.g3746, Scf03178.g26149, Scf00663.g20605, Scf00133.g10011, Scf00040.g4671, Scf00030.g3832, Scf00676.g20725, Scf00216.g12856, Scf00304.g15085, Scf01198.g24136,
Scf00053.g5661, Scf00246.g13688, Scf00033.g4068, Scf00250.g13773, Scf00028.g3540, Scf00033.g4091, Scf00705.g20988, Scf00530.g19070, Scf00299.g14978, Scf00466.g18146, Scf00001.g104, Scf00295.g14879, Scf00087.g7761, Scf00674.g20703, Scf00122.g9547, Scf00022.g3030, Scf00008.g1342, Scf00192.g12057, Scf00038.g4526, Scf03333.g26194, Scf00215.g12822, Scf00101.g8528, Scf00226.g13136, Scf00710.g21044, Scf01086.g23654,
Scf00188.g11926, Scf00769.g21595, Scf00455.g17981, Scf00191.g12032, Scf00001.g52, Scf00032.g3956, Scf00052.g5615, Scf00024.g3205, Scf00122.g9549, Scf00294.g14869, Scf00084.g7613, Scf00049.g5412, Scf01012.g23253, Scf00392.g16853, Scf00413.g17236, Scf00030.g3821, Scf00118.g9368, Scf01510.g24968, Scf00131.g9921, Scf00043.g4965, Scf00072.g6864, Scf00027.g3432, Scf00120.g9423, Scf00001.g226, Scf00432.g17570,
Scf00131.g9944, Scf00140.g10263, Scf00453.g17936, Scf00524.g19016, Scf00007.g1317, Scf00117.g9310, Scf00093.g8082, Scf00612.g20087, Scf00019.g2656, Scf00061.g6221, Scf00130.g9897, Scf00061.g6267, Scf00157.g10931, Scf04486.g26468, Scf00361.g16272, Scf00126.g9719, Scf00812.g21955, Scf00841.g22164, Scf00288.g14725, Scf00121.g9492, Scf00249.g13748, Scf00319.g15383, Scf01147.g23930, Scf00364.g16324, Scf00081.g7415,
Scf00685.g20786, ctg10527.g26637, Scf00785.g21739, Scf00321.g15416, Scf00258.g13975, Scf00506.g18770, Scf00188.g11942, Scf00473.g18250, Scf00101.g8518, Scf00162.g11117, Scf00046.g5169, Scf00443.g17763, Scf00145.g10422, Scf00506.g18755, Scf00619.g20137, Scf00116.g9249, Scf00434.g17610, Scf00301.g15024, Scf00208.g12605, Scf00072.g6865, Scf00358.g16213, Scf00016.g2289, Scf00016.g2306, Scf00008.g1348, Scf00689.g20817,
Scf00193.g12107, Scf00747.g21383, Scf00119.g9413, Scf00197.g12227, Scf00089.g7849, Scf00667.g20641, Scf00501.g18692, Scf00056.g5942, Scf00276.g14426, Scf00352.g16083, Scf01003.g23205, Scf01635.g25161, Scf00946.g22873, Scf00212.g12750, Scf00011.g1721, Scf00138.g10183, Scf00040.g4633, Scf00027.g3470, Scf00823.g22029, Scf01118.g23793, Scf00193.g12081, Scf00274.g14381, Scf00184.g11779, Scf00454.g17949, Scf01161.g24003,
Scf00060.g6175, Scf00332.g15661, Scf00022.g3073, Scf00264.g14119, Scf00961.g22986, Scf02939.g26072, Scf00046.g5168, Scf00130.g9877, Scf00211.g12708, Scf00016.g2366, Scf00100.g8468, Scf00845.g22208, Scf01468.g24881, Scf01258.g24323, Scf00022.g3031, Scf00019.g2666, Scf00394.g16879, Scf00076.g7130, Scf00080.g7380, Scf01122.g23814, Scf00326.g15541, Scf00238.g13502, Scf01190.g24102, Scf00601.g19954, Scf00151.g10703,
Scf00889.g22516, Scf00663.g20606, Scf00046.g5125, Scf00026.g3404, Scf00047.g5251, Scf00314.g15300, Scf00004.g855, Scf00177.g11565, Scf01328.g24530, Scf00806.g21923, Scf00065.g6519, Scf00019.g2707, Scf00208.g12601, Scf00162.g11134, Scf00080.g7321, Scf01032.g23369, Scf00121.g9508, Scf00179.g11670, Scf00383.g16691, Scf00183.g11755, Scf00389.g16793, Scf01265.g24353, Scf00155.g10829, Scf00039.g4609, Scf00360.g16239,
Scf00145.g10446, Scf01683.g25231, Scf00047.g5247, Scf00354.g16124, Scf00011.g1800, Scf00093.g8109, Scf00005.g934, Scf00370.g16420, Scf00998.g23184, Scf00307.g15164, Scf00016.g2398, Scf00330.g15619, Scf00013.g2045, Scf00243.g13609, Scf00299.g14981, Scf00059.g6128, Scf00486.g18452, Scf00049.g5351, Scf02574.g25916, Scf03951.g26339, Scf00180.g11684, Scf00074.g7021, Scf00199.g12319, Scf00777.g21663, Scf00041.g4756,
Scf00058.g6011, Scf01239.g24270, Scf01389.g24684, Scf00050.g5458, Scf00209.g12642, Scf00343.g15888, Scf00770.g21606, Scf00011.g1811, Scf00059.g6085, Scf00046.g5163

Regulon: Scf00102.g8564 targets
